Purine nucleoside salvage in Photobacterium frigidiphilum

Class: Purine metabolism. Proteins placed by automatic annotation (unreviewed entries).

Other members. Genes: C9J12_03840 (A0A2T3JN40)
